Organism: Zea mays CML277
Source: MaizeGDB_E2P2_CML277 E2P2 pathway table (computationally predicted pathway/genome database)

Steps:
1. quercetin + UDP-α-D-glucose => UDP + quercetin-3-O-β-D-glucoside + H+ (EC 2.4.1.91)
   enzyme: flavonol 3-O-glucosyltransferase, encoded by Zm00024ab058520, Zm00024ab069500, Zm00024ab072130, Zm00024ab078130, Zm00024ab099850, Zm00024ab100480, Zm00024ab100490, Zm00024ab202550, Zm00024ab218180, Zm00024ab249870, Zm00024ab252070, Zm00024ab394240, Zm00024ab394250, Zm00024ab394290, Zm00024ab442830
2. quercetin-3-O-β-D-glucoside + UDP-α-D-glucose => quercetin-3-gentiobioside + UDP (EC 2.4.1)
   no enzyme is linked to this step in the database
3. UDP-α-D-glucose + quercetin-3-gentiobioside => quercetin-3-gentiotrioside + UDP + H+ (EC 2.4.1.-)
   no enzyme is linked to this step in the database
4. UDP-α-D-glucose + quercetin-3-gentiotrioside => quercetin-3-gentiotetraside + UDP + H+ (EC 2.4.1.-)
   no enzyme is linked to this step in the database

Genes (15): Zm00024ab058520, Zm00024ab069500, Zm00024ab072130, Zm00024ab078130, Zm00024ab099850, Zm00024ab100480, Zm00024ab100490, Zm00024ab202550, Zm00024ab218180, Zm00024ab249870, Zm00024ab252070, Zm00024ab394240, Zm00024ab394250, Zm00024ab394290, Zm00024ab442830

The pathway described above is: quercetin gentiotetraside biosynthesis

Identifier: PWY-7137
Pathway class: Flavonol Biosynthesis
Linked pathways: quercetin -> flavonol biosynthesis
Expected taxonomic range: Magnoliopsida
Expected taxonomic range: Magnoliopsida
References: PMID 11130659, 20921162, 17935117, 19075837, 16137727, 12946402, 10973093, 14644434, 15842621, 19561332, 17940060

Summary (from the reference record of this pathway):
Flavonoids belong to one of the best studied secondary metabolite classes because of the important roles they play in a plants life and the beneficiary effects they have on human health. The functions of the widely-distributed flavonoids are variegated and often distinct from each other within the plant kingdom reaching from pigmentation, pollinator attraction and UV screen to acting as signaling molecules between species, regulatory and hormonal functions and defense [PMID 11130659] [PMID 20921162]. Flavonoids exhibit antioxidant, antiallergenic, anti-inflammatory, anti-cancer and neuropharmacological activities [PMID 17935117] [PMID 19075837] which have been extensively exploited for long-term health benefits in humans. The vast structural diversity of flavonoids (~9000 compounds) can be attributed to modifications of the flavonoid core skeleton by e.g. glycolysation, acylation, methylation, prenylation and hydroxylation [PMID 16137727] [PMID 12946402]. Glycosylation not only contributes to the variety and complexity of flavonoids but also enhances their water solubility and consequently improves their chemical stability, metabolic availability and bioactivity [PMID 10973093]. Glycosyltransferases which attach additional sugar groups to existing sugar moieties of glucosides are less frequently reported in the literature despite the fact that the resulting compounds have been shown to further increase water solubility [PMID 14644434] and participate in the modification of physiological traits like color [PMID 15842621] and taste (see naringenin glycoside biosynthesis). The formation of quercetin gentiotetroside is based on the catalytic activity of a flavonol 1,6-glucosyltransferase which sequentially elongates the glucosidic side-chain of quercetin-3-glucoside by 1,6-addition of β-D-glucose to the respective terminal β-D-glucose of the growing gentioside (this pathway), (+)-sesaminol 2-O-β-D-glucoside (see sesaminol glucoside biosynthesis) and curcumin monoglucoside (see curcumin glucoside biosynthesis). The flavonol 1,6-glucosyltransferase (UGT3) did not express activity towards aglycones but accepted other monoglucosylated flavonols such as myricetin 3-O-glucoside and kaempferol-3-glucoside, the flavone glucosides apigenin 7-O-β-D-glucoside and luteolin 7-O-glucoside and the flavanone glucoside genistin forming the corresponding gentiobiosides with varying catalytic efficiency [PMID 19561332] [PMID 17940060]. However, phenolic gentiosides have not yet been identified in Catharanthus roseus and the in vivo activity of UGT3 remains to be shown.
